Organism: Zea mays
Source: MapMan bin assignment (MapMan store resource 537)

Genes assigned to this bin (1):
- LOC100281791 (chlorophyll a-b binding protein 6A)

MapMan bin: Photosynthesis > photophosphorylation > photosystem I > LHC-I complex > component LHCa1
Identifier: 1.1.4.1.1
Parent bin: Photosynthesis > photophosphorylation > photosystem I > LHC-I complex
